2-deoxy-D-ribose 1-phosphate degradation in Chimaeribacter californicus

Class: Carbohydrate degradation. Proteins placed by automatic annotation (unreviewed entries).

Sub-pathway: D-glyceraldehyde 3-phosphate and acetaldehyde from 2-deoxy-alpha-D-ribose 1-phosphate
Step 2 of 2: deoxyribose-phosphate aldolase (EC 4.1.2.4). Genes: deoC (CYR55_04275, A0A2N5EF24)
  2-deoxy-D-ribose 5-phosphate = D-glyceraldehyde 3-phosphate + acetaldehyde [RHEA:12821]
